Organism: Cyanidioschyzon merolae

Inferred computationally, by protein orthology, from the curated rice pathway; names of forms and residue numbers follow that pathway's proteins.

Steps (the source gives no order; links and order are inferred where one step's product is used by another):

1. DHAP from G3P
G3P + NAD(P)+ -> DHAP + H+ + NAD(P)H
Takes place in: cytosol
Catalyst: CYME_CMD113C, glycerol-3-phosphate dehydrogenase [NAD(P)+] activity (EC 1.1.1.94)
Where:
  G3P = sn-glycerol 3-phosphate(2-)
  DHAP = glycerone phosphate(2-)
Leads to: step 2

2. G3P from DHAP
DHAP + H+ + NAD(P)H -> G3P + NAD(P)+
Takes place in: cytosol
Leads to: step 3, step 1

3. Synthesis of 1-acyl-sn-glycerol-3-phosphate
G3P + acyl-CoA -> 1-acyl LPA + CoA-SH
Takes place in: cytosol
Catalyst: Homologues of Glycerol-3-phosphate-O-acyltransferase [endoplasmic reticulum membrane], glycerol-3-phosphate O-acyltransferase activity (EC 2.3.1.15)
Where:
  1-acyl LPA = 1-acyl-sn-glycerol 3-phosphate
  CoA-SH = coenzyme A(4-)
  Homologues of Glycerol-3-phosphate-O-acyltransferase = any of CYME_CMA017C, CYME_CMK217C

4. Synthesis of phosphatidic acid
1-acyl-sn-glycerol-3-phosphate [chloroplast envelope] + acyl-CoA [chloroplast stroma] -> PA [chloroplast envelope] + CoA-SH [chloroplast stroma]
Catalyst: CYME_CMF185C [chloroplast envelope], 1-acylglycerol-3-phosphate O-acyltransferase activity (EC 2.3.1.51)
Where:
  PA = phosphatidate(2-)

5. CDP-DAG synthesis
CTP [cytosol] + PA [cytosol] -> CDP-DAG [endoplasmic reticulum membrane] + PPi [cytosol]
Catalyst: CYME_CMN215C [endoplasmic reticulum membrane], phosphatidate cytidylyltransferase activity (EC 2.7.7.41)
Where:
  CDP-DAG = CDP-diacylglycerol(2-)

6. Decarboxylation of phosphatidylserine
PS [mitochondrial inner membrane] -> PE [mitochondrial inner membrane] + CO2 [mitochondrial matrix]
Catalyst: CYME_CMK243C [mitochondrial inner membrane], phosphatidylserine decarboxylase activity (EC 4.1.1.65)
Where:
  PS = 3-sn-phosphatidyl-L-serine
  PE = phosphatidylethanolamine zwitterion

Members (6): CYME_CMA017C, CYME_CMD113C, CYME_CMF185C, CYME_CMK217C, CYME_CMK243C, CYME_CMN215C

These steps make up the pathway: Phospholipid biosynthesis I
Plant Reactome R-CME-1119402; GO: phospholipid biosynthetic process (GO:0008654)

Parent pathway: Fatty acid and lipid metabolism